A KEGG organism pathway
Organism: Janibacter zhangyanbonis G349
The steps and any description are KEGG's general ones. This genome's genes are matched to them by orthology.
Only part of this genome's gene assignments is listed here.

Reactions
- D-Ribose 5-phosphate + D-Glyceraldehyde 3-phosphate + L-Glutamine => Pyridoxal phosphate. D-Ribose 5-phosphate + D-Glyceraldehyde 3-phosphate + L-Glutamine <=> Pyridoxal phosphate + L-Glutamate + 3 H2O + Orthophosphate (R10089, EC 4.3.3.6). Catalysed by pyridoxal 5'-phosphate synthase pdxS subunit: pdxS (ACQBJO_07815).

The pathway described above: Vitamin B6 metabolism - Janibacter zhangyanbonis G349
KEGG pathway jzh00750
Class: Metabolism > Metabolism of cofactors and vitamins
